Target: Zfp385a
Organism: Rattus norvegicus (translated from human by orthology)
Identifier: B2RYC6

Regulation collected from pathway and interaction resources:
Signalling regulators without a cited paper, each activates Zfp385a: Mapk8 [Wang]
A0A0G2JSI8 regulates transcription of Zfp385a [HTRIdb; PMID 20610535]
Binding partners, no direction known: Tp53 [KEGG]